Purine nucleoside salvage in Rossellomorea marisflavi

Class: Purine metabolism. Proteins placed by automatic annotation (unreviewed entries).

Member: purine-nucleoside phosphorylase (EC 2.4.2.1). Genes: AF331_02915 (A0A0M0GNZ9)
  a purine 2'-deoxy-D-ribonucleoside + phosphate = a purine nucleobase + 2-deoxy-alpha-D-ribose 1-phosphate [RHEA:36431]
